L-serine biosynthesis in Devosia equisanguinis

Class: Amino-acid biosynthesis. Proteins placed by automatic annotation (unreviewed entries).

Sub-pathway: L-serine from 3-phospho-D-glycerate
Step 1 of 3: phosphoglycerate dehydrogenase (EC 1.1.1.95). Genes: serA (DEVEQU_01502, A0A447IAF5)
  (2R)-3-phosphoglycerate + NAD(+) = 3-phosphooxypyruvate + NADH + H(+) [RHEA:12641]
Step 2 of 3: phosphoserine transaminase (EC 2.6.1.52). Genes: serC_1 (DEVEQU_00335, A0A3S4GHF7), serC_2 (DEVEQU_01503, A0A447IAB7)
  O-phospho-L-serine + 2-oxoglutarate = 3-phosphooxypyruvate + L-glutamate [RHEA:14329]
  4-(phosphooxy)-L-threonine + 2-oxoglutarate = (R)-3-hydroxy-2-oxo-4-phosphooxybutanoate + L-glutamate [RHEA:16573]
Step 3 of 3: phosphoserine phosphatase (EC 3.1.3.3). Genes: serB (DEVEQU_02949, A0A447IE93)
  O-phospho-D-serine + H2O = D-serine + phosphate [RHEA:24873]
  O-phospho-L-serine + H2O = L-serine + phosphate [RHEA:21208]
